Oxidative phosphorylation - Lelliottia sp. WB101
KEGG pathway lew00190
Organism: Lelliottia sp. WB101 (Prokaryotes > Bacteria > Enterobacteria > Lelliottia)
The steps and any description are KEGG's general ones. This genome's genes are matched to them by orthology.
Class: Metabolism > Energy metabolism

Reactions:
- Succinate + Quinone => Fumarate + Hydroquinone. Quinone + Succinate <=> Hydroquinone + Fumarate (R02164, EC 1.3.5.1). Catalysed by succinate dehydrogenase flavoprotein subunit: DAI21_20220; succinate dehydrogenase iron-sulfur subunit: sdhB (DAI21_20215); succinate dehydrogenase cytochrome b subunit: DAI21_20230; succinate dehydrogenase membrane anchor subunit: DAI21_20225; succinate dehydrogenase flavoprotein subunit: DAI21_02285; succinate dehydrogenase iron-sulfur subunit: DAI21_02290; succinate dehydrogenase subunit C: DAI21_02295; succinate dehydrogenase subunit D: DAI21_02300.
- Ubiquinone + NADH + H+ => Ubiquinol + NAD+. Ubiquinone + NADH + H+ + 4 H+ <=> Ubiquinol + NAD+ + 4 H+ (R11945, EC 7.1.1.2). Catalysed by NADH-quinone oxidoreductase subunit A: nuoA (DAI21_11915); NADH-quinone oxidoreductase subunit B: DAI21_11920; NADH-quinone oxidoreductase subunit E: DAI21_11930; NADH-quinone oxidoreductase subunit F: DAI21_11935; NADH-quinone oxidoreductase subunit G: DAI21_11940; NADH-quinone oxidoreductase subunit H: DAI21_11945; NADH-quinone oxidoreductase subunit I: DAI21_11950; NADH-quinone oxidoreductase subunit J: DAI21_11955; NADH-quinone oxidoreductase subunit K: DAI21_11960; NADH-quinone oxidoreductase subunit L: DAI21_11965; NADH-quinone oxidoreductase subunit M: DAI21_11970; NADH-quinone oxidoreductase subunit N: DAI21_11975; NADH-quinone oxidoreductase subunit C/D: DAI21_11925.

Other genes on the map:
- DAI21_15525: FAD-dependent oxidoreductase [K03885; EC 1.6.5.9]
- DAI21_18315: FAD-dependent oxidoreductase [K03885; EC 1.6.5.9]
- DAI21_21685: protoheme IX farnesyltransferase [K02257; EC 2.5.1.141]
- DAI21_21680: cytochrome o ubiquinol oxidase subunit IV [K02300]
- DAI21_21675: cytochrome o ubiquinol oxidase subunit III [K02299]
- DAI21_21670: cytochrome o ubiquinol oxidase subunit I [K02298; EC 7.1.1.3]
- DAI21_21665: cytochrome o ubiquinol oxidase subunit II [K02297; EC 7.1.1.3]
- DAI21_15095: cytochrome ubiquinol oxidase subunit I [K00425; EC 7.1.1.7]
- DAI21_20175: cytochrome bd-I ubiquinol oxidase subunit CydA [K00425; EC 7.1.1.7]
- cydB (DAI21_15090): cytochrome d ubiquinol oxidase subunit II [K00426; EC 7.1.1.7]
- cydB (DAI21_20170): cytochrome d ubiquinol oxidase subunit II [K00426; EC 7.1.1.7]
- DAI21_20165: cytochrome bd-I oxidase subunit CydX [K00424; EC 7.1.1.7]
- atpA (DAI21_04470): F0F1 ATP synthase subunit alpha [K02111; EC 7.1.2.2, 7.2.2.1]
- atpD (DAI21_04460): F0F1 ATP synthase subunit beta [K02112; EC 7.1.2.2, 7.2.2.1]
- DAI21_04465: F0F1 ATP synthase subunit gamma [K02115]
- DAI21_04475: F0F1 ATP synthase subunit delta [K02113]
- atpC (DAI21_04455): F0F1 ATP synthase subunit epsilon [K02114]
- DAI21_04480: ATP synthase subunit B [K02109]
- DAI21_04485: ATP synthase subunit C [K02110]
- DAI21_15540: pyrophosphatase [K01507; EC 3.6.1.1]
- DAI21_01915: inorganic diphosphatase [K01507; EC 3.6.1.1]
- ppk1 (DAI21_11225): polyphosphate kinase 1 [K00937; EC 2.7.4.1]
- ppk2 (DAI21_15480): polyphosphate kinase 2 [K22468; EC 2.7.4.34]

Modules complete in this genome:
- Fumarate reductase, prokaryotes (M00150)
- Cytochrome bd ubiquinol oxidase (M00153)
- NADH:quinone oxidoreductase, prokaryotes (M00144)
- Succinate dehydrogenase, prokaryotes (M00149)
- Cytochrome o ubiquinol oxidase (M00417)
